# Lysine degradation - Mycobacterium vicinigordonae
KEGG pathway mgor00310
Organism: Mycobacterium vicinigordonae (Prokaryotes > Bacteria > Actinomycetota > Mycobacterium)
Genes are placed on KEGG's reference pathway by orthology. The organism may not use every step.
Class: Metabolism > Amino acid metabolism

[Reactions]
  5-Aminopentanoate <=> 5-Oxopentanoate. 5-Aminopentanoate + 2-Oxoglutarate <=> 5-Oxopentanoate + L-Glutamate (R02274, EC 2.6.1.48). Catalysed by 4-aminobutyrate aminotransferase / (S)-3-amino-2-methylpropionate transaminase / 5-aminovalerate transaminase: gabT (H0P51_11585).
  5-Oxopentanoate <=> Glutarate. 5-Oxopentanoate + NAD+ + H2O <=> Glutarate + NADH + H+ (R02401, EC 1.2.1.20). Catalysed by succinate-semialdehyde dehydrogenase / glutarate-semialdehyde dehydrogenase: H0P51_00465, H0P51_02775, H0P51_08540, H0P51_14065.
  Glutaryl-CoA => Crotonoyl-CoA. Glutaryl-CoA + Electron-transferring flavoprotein <=> Crotonoyl-CoA + Reduced electron-transferring flavoprotein + CO2 (R02488, EC 1.3.8.6). Catalysed by glutaryl-CoA dehydrogenase: H0P51_02460, H0P51_03620.
  Crotonoyl-CoA => (S)-3-Hydroxybutanoyl-CoA. (S)-3-Hydroxybutanoyl-CoA <=> Crotonoyl-CoA + H2O (R03026, EC 4.2.1.17). Catalysed by enoyl-CoA hydratase: H0P51_09075, H0P51_12350, H0P51_22410; 3-hydroxyacyl-CoA dehydrogenase / enoyl-CoA hydratase / 3-hydroxybutyryl-CoA epimerase: H0P51_23960.
  (S)-3-Hydroxybutanoyl-CoA <=> Acetoacetyl-CoA. (S)-3-Hydroxybutanoyl-CoA + NAD+ <=> Acetoacetyl-CoA + NADH + H+ (R01975, EC 1.1.1.35). Catalysed by 3-hydroxyacyl-CoA dehydrogenase / enoyl-CoA hydratase / 3-hydroxybutyryl-CoA epimerase: H0P51_23960.
  Acetoacetyl-CoA => Acetyl-CoA. 2 Acetyl-CoA <=> CoA + Acetoacetyl-CoA (R00238, EC 2.3.1.16, 2.3.1.9). Catalysed by acetyl-CoA C-acetyltransferase: H0P51_02865, H0P51_04705, H0P51_07215, H0P51_09560, H0P51_13600, H0P51_14855, H0P51_20030, H0P51_20180, H0P51_20315, H0P51_22390, H0P51_23365, H0P51_23665, H0P51_23965, H0P51_25525, H0P51_28040.
  Enzyme N6-(dihydrolipoyl)lysine => Enzyme N6-(lipoyl)lysine. Enzyme N6-(dihydrolipoyl)lysine + NAD+ <=> Enzyme N6-(lipoyl)lysine + NADH + H+ (R07618, EC 1.8.1.4). Catalysed by dihydrolipoyl dehydrogenase: lpdA (H0P51_04020), lpdA (H0P51_10300).
  4-Trimethylammoniobutanal => 4-Trimethylammoniobutanoate. 4-Trimethylammoniobutanal + NAD+ + H2O <=> 4-Trimethylammoniobutanoate + NADH + H+ (R03283, EC 1.2.1.3). Catalysed by aldehyde dehydrogenase (NAD+): H0P51_01890, H0P51_02700, H0P51_07370, H0P51_09600, H0P51_13710, H0P51_14010, H0P51_19600, H0P51_21470, H0P51_21975, H0P51_23240, H0P51_25135.

[Compounds on the reference map, across all species]
Acetyl-CoA; 2-Oxoglutarate; Glycine; Succinate; L-Lysine; Thiamin diphosphate; Butanoyl-CoA; Acetoacetate; 2-Oxoadipate; Acetoacetyl-CoA; L-Pipecolate; 5-Aminopentanoate; N6-(L-1,3-Dicarboxypropyl)-L-lysine; (S)-2,3,4,5-Tetrahydropyridine-2-carboxylate; Carnitine; Glutarate; Glutaryl-CoA; D-Lysine; Crotonoyl-CoA; L-2-Aminoadipate; 5-Aminopentanamide; (R)-2-Hydroxyglutarate; (3S)-3,6-Diaminohexanoate; (S)-3-Hydroxybutanoyl-CoA; 4-Trimethylammoniobutanal; 4-Trimethylammoniobutanoate; (3S,5S)-3,5-Diaminohexanoate; Procollagen 5-hydroxy-L-lysine; (3S)-3-Hydroxy-N6,N6,N6-trimethyl-L-lysine; Cadaverine; Protein lysine; N6-Acetyl-L-lysine; 5-Acetamidopentanoate; (S)-2-Hydroxyglutarate; 6-Amino-2-oxohexanoate; 5-Oxopentanoate; 5-Phosphooxy-L-lysine; (S)-5-Amino-3-oxohexanoic acid; N6,N6,N6-Trimethyl-L-lysine; D-Lysopine; L-2-Aminoadipate 6-semialdehyde; Delta1-Piperideine-2-carboxylate; 5-(D-Galactosyloxy)-L-lysine-procollagen; (2R,5S)-2,5-Diaminohexanoate; L-3-Aminobutyryl-CoA; Protein N6-methyl-L-lysine; Protein N6,N6-dimethyl-L-lysine; Protein N6,N6,N6-trimethyl-L-lysine; 6-Acetamido-2-oxohexanoate; 2-Amino-5-oxohexanoate; [Dihydrolipoyllysine-residue succinyltransferase] S-glutaryldihydrolipoyllysine; 5-Aminopentanal; Enzyme N6-(lipoyl)lysine; Enzyme N6-(dihydrolipoyl)lysine; L-Hydroxylysine; 4-Carboxy-1-hydroxybutyryl-ThPP

[Related pathways]
  Citrate cycle (TCA cycle); Lysine biosynthesis; Biotin metabolism
